Poly-(R)-3-hydroxybutanoate biosynthesis in Chiayiivirga flava

Class: Biopolymer metabolism. Proteins placed by automatic annotation (unreviewed entries).

Other members. Genes: HNQ52_000447 (A0A7W8FYB2), HNQ52_000446 (A0A7W8G0R9)
